MapMan bin: Chromatin organisation > post-translational histone modification > histone deacetylation > HD1 histone deacetylase family > class-I histone deacetylase activities > SNL-HDA19 histone deacetylase complex > associated component SAP18
Species: Coffea canephora
Database: MapMan bin assignment (PLAZA 5.0)
Identifier: 12.3.2.1.1.2.3
Parent bin: Chromatin organisation > post-translational histone modification > histone deacetylation > HD1 histone deacetylase family > class-I histone deacetylase activities > SNL-HDA19 histone deacetylase complex

Genes assigned to this bin (1):
- Cc02_g36970
